# Lipid metabolism > fatty acid metabolism > endoplasmic reticulum-localized fatty acid elongase (FAE) system > fatty acid elongation complex > acyl-CoA dehydratase *(PTPLA)

Organism: Solanum tuberosum
Source: MapMan bin assignment (Mercator4 v7, UniTato)

Genes assigned to this bin (1):
- Soltu.DM.11G026630

Identifier: 5.1.6.1.4
Parent bin: Lipid metabolism > fatty acid metabolism > endoplasmic reticulum-localized fatty acid elongase (FAE) system > fatty acid elongation complex
